Organism: Danio rerio

Inferred computationally, by protein orthology, from the curated human pathway; names of forms and residue numbers follow that pathway's proteins.

Steps (the source gives no order):

1. RHOT2 binds effectors at the mitochondrial outer membrane
Equation: RHOT2 effectors [cytosol] + RHOT2:GTP [mitochondrial outer membrane] => RHOT2:GTP:RHOT2 effectors [mitochondrial outer membrane]
Where:
  RHOT2 effectors = any of MFN2, TRAK2
  RHOT2:GTP = complex of GTP, RHOT2
  RHOT2:GTP:RHOT2 effectors = complex of RHOT2 effectors, RHOT2:GTP
Evidence (PubMed): 29694881, 31479585, 30111583, 16630562

2. RHOT2 hydrolyzes GTP
Equation: RHOT2:GTP [mitochondrial outer membrane] + H2O [cytosol] => Pi [cytosol] + RHOT2:GDP [mitochondrial outer membrane]
Catalyst: RHOT2:GTP [mitochondrial outer membrane], GTPase activity (EC 3.6.5.-)
Where:
  RHOT2:GDP = complex of GDP, RHOT2
Evidence (PubMed): 30513825

Genes (3): A0A0R4IDG7, mfn2, rhot2

These steps make up the pathway: RHOT2 GTPase cycle
Reactome R-DRE-9013419

Part of: Miro GTPase Cycle

Evidence (PubMed): 30513825, 26707701, 31894645